# Histidine metabolism - Chlorella variabilis
KEGG pathway cvr00340
Organism: Chlorella variabilis (Eukaryotes > Plants > Green algae > Trebouxiophyceae)
Projected from a reference pathway through KEGG orthologs, so not all of it need apply to this organism.
Class: Metabolism > Amino acid metabolism

Histidine biosynthesis, PRPP => histidine (module M00026, complete in this genome)
1) 5-Phospho-alpha-D-ribose 1-diphosphate <=> 1-(5-Phospho-D-ribosyl)-ATP. 1-(5-Phospho-D-ribosyl)-ATP + Diphosphate <=> ATP + 5-Phospho-alpha-D-ribose 1-diphosphate (R01071, EC 2.4.2.17). Catalysed by ATP phosphoribosyltransferase: CHLNCDRAFT_133913.
2) 1-(5-Phospho-D-ribosyl)-ATP => Phosphoribosyl-AMP. 1-(5-Phospho-D-ribosyl)-ATP + H2O <=> Phosphoribosyl-AMP + Diphosphate (R04035, EC 3.6.1.31). Catalysed by phosphoribosyl-AMP cyclohydrolase / phosphoribosyl-ATP pyrophosphohydrolase: CHLNCDRAFT_20847.
3) Phosphoribosyl-AMP => 5-(5-Phospho-D-ribosylaminoformimino)-1-(5-phosphoribosyl)-imidazole-4-carboxamide. Phosphoribosyl-AMP + H2O <=> 5-(5-Phospho-D-ribosylaminoformimino)-1-(5-phosphoribosyl)-imidazole-4-carboxamide (R04037, EC 3.5.4.19). Catalysed by phosphoribosyl-AMP cyclohydrolase / phosphoribosyl-ATP pyrophosphohydrolase: CHLNCDRAFT_20847.
4) 5-(5-Phospho-D-ribosylaminoformimino)-1-(5-phosphoribosyl)-imidazole-4-carboxamide <=> N-(5'-Phospho-D-1'-ribulosylformimino)-5-amino-1-(5''-phospho-D-ribosyl)-4-imidazolecarboxamide (R04640, EC 5.3.1.16). Catalysed by phosphoribosylformimino-5-aminoimidazole carboxamide ribotide isomerase: CHLNCDRAFT_137774.
5) N-(5'-Phospho-D-1'-ribulosylformimino)-5-amino-1-(5''-phospho-D-ribosyl)-4-imidazolecarboxamide => D-erythro-1-(Imidazol-4-yl)glycerol 3-phosphate. N-(5'-Phospho-D-1'-ribulosylformimino)-5-amino-1-(5''-phospho-D-ribosyl)-4-imidazolecarboxamide + L-Glutamine <=> D-erythro-1-(Imidazol-4-yl)glycerol 3-phosphate + 1-(5'-Phosphoribosyl)-5-amino-4-imidazolecarboxamide + L-Glutamate (R04558, EC 4.3.2.10). Catalysed by imidazole glycerol-phosphate synthase: CHLNCDRAFT_55988.
6) D-erythro-1-(Imidazol-4-yl)glycerol 3-phosphate => 3-(Imidazol-4-yl)-2-oxopropyl phosphate. D-erythro-1-(Imidazol-4-yl)glycerol 3-phosphate <=> 3-(Imidazol-4-yl)-2-oxopropyl phosphate + H2O (R03457, EC 4.2.1.19). Catalysed by imidazoleglycerol-phosphate dehydratase: CHLNCDRAFT_137630.
7) 3-(Imidazol-4-yl)-2-oxopropyl phosphate <=> L-Histidinol phosphate. L-Histidinol phosphate + 2-Oxoglutarate <=> 3-(Imidazol-4-yl)-2-oxopropyl phosphate + L-Glutamate (R03243, EC 2.6.1.9). Catalysed by histidinol-phosphate aminotransferase: CHLNCDRAFT_49237.
8) L-Histidinol phosphate => L-Histidinol. L-Histidinol phosphate + H2O <=> L-Histidinol + Orthophosphate (R03013, EC 3.1.3.15). Catalysed by inositol-phosphate phosphatase / L-galactose 1-phosphate phosphatase / histidinol-phosphatase: CHLNCDRAFT_58575.
9) L-Histidinol => L-Histidinal. L-Histidinol + NAD+ <=> L-Histidinal + NADH + H+ (R03012, EC 1.1.1.23). Catalysed by histidinol dehydrogenase: CHLNCDRAFT_55992.
10) L-Histidinal => L-Histidine. L-Histidinal + H2O + NAD+ <=> L-Histidine + NADH + H+ (R01163, EC 1.1.1.23). Catalysed by histidinol dehydrogenase: CHLNCDRAFT_55992.

Further reactions
- Imidazole-4-acetaldehyde => Imidazole-4-acetate. Imidazole-4-acetaldehyde + NAD+ + H2O <=> Imidazole-4-acetate + NADH + H+ (R04065, EC 1.2.1.3). Catalysed by aldehyde dehydrogenase (NAD+): CHLNCDRAFT_133364, CHLNCDRAFT_50233.
- Carnosine => beta-Alanyl-N(pi)-methyl-L-histidine. S-Adenosyl-L-methionine + Carnosine <=> S-Adenosyl-L-homocysteine + beta-Alanyl-N(pi)-methyl-L-histidine (R02144, EC 2.1.1.22). Catalysed by carnosine N-methyltransferase: CHLNCDRAFT_142741.

Modules complete in this genome
- Histidine biosynthesis, PRPP => histidine (M00026)
